AGORA2 Streptococcus parauberis KRS 02109: Pyrimidine catabolism
Organism: Streptococcus parauberis KRS 02109
8 reactions and 11 genes.

reaction | equation | compartment | EC | gene rule | PMID
ATP:2-deoxy-5-hydroxymethylcytidine-5-diphosphate phosphotransferase | 2-Deoxy-5-hydroxymethylcytidine-5-diphosphate + ATP ⇌ 2-Deoxy-5-hydroxymethylcytidine-5-triphosphate + ADP | cytosol | - | WP_003107097.1 | -
dCMP deaminase irreversible | dCMP + H2O + H+ → dUMP + Ammonium | cytosol | - | SPJ2_RS08225 | -
dCTP aminohydrolase (dUMP-forming) | dCTP + 2 H2O → dUMP + Ammonium + Diphosphate | cytosol | - | WP_003108421.1 or SPJ2_RS03560 | -
Deoxycytidine Deaminase | Deoxycytidine + H2O + H+ → Deoxyuridine + Ammonium | cytosol | 3.5.4.5 | (SPJ2_RS03560 or WP_003108421.1) or SPJ2_RS05125 | -
DUTP Diphosphatase | dUTP + H2O → dUMP + H+ + Diphosphate | cytosol | 3.6.1.-, 3.6.1.23, 3.6.1.9 | (WP_003107771.1 or SPJ2_RS09065) or (SPJ2_RS05815 or WP_003108565.1) | -
Cytidine Deaminase | Cytidine + H2O + H+ → Ammonium + Uridine | cytosol | 3.5.4.5 | (SPJ2_RS03560 or WP_003108421.1) or SPJ2_RS05125 | -
Pyrimidine-Nucleoside Phosphorylase (Uracil) | phosphate + Uridine ⇌ alpha-D-Ribose 1-phosphate + uracil | cytosol | 2.4.2.2, 2.4.2.3 | WP_003102832.1 or SPJ2_RS03570 | -
pyrimidine nucleoside phosphorylase cytosine | cytosine + alpha-D-Ribose 1-phosphate ⇌ Cytidine + phosphate | cytosol | 2.4.2.2 | WP_003102832.1 or SPJ2_RS03570 | -